KDO(2)-lipid A biosynthesis in Rhodopseudomonas rhenobacensis

Class: Glycolipid biosynthesis. Proteins placed by automatic annotation (unreviewed entries).

Other members. Genes: acpP (HNR60_001216, A0A7W7Z204)
